Regulon: Vang05g03980 targets
Species: Vigna angularis
Database: PlantRegMap
Method: promoter scan with the factor's binding motif, no further support

Genes with the motif in their promoter (473):
Vang0002ss00330, Vang0002ss00870, Vang0002ss01060, Vang0002ss01510, Vang0002ss01770, Vang0004ss00310, Vang0004ss00440, Vang0004ss00950, Vang0010ss00640, Vang0010ss00930, Vang0010ss01790, Vang0010ss02200, Vang0010ss02330, Vang0013ss00380, Vang0013ss00520, Vang0016ss00060, Vang0017s00670, Vang0017s00730, Vang0021ss00050, Vang0021ss00750, Vang0021ss01270, Vang0021ss01970, Vang0021ss02100, Vang0021ss02210, Vang0022ss00080,
Vang0022ss00390, Vang0022ss01030, Vang0022ss01040, Vang0022ss01550, Vang0022ss02140, Vang0022ss03520, Vang0022ss04660, Vang0026ss00080, Vang0027ss00500, Vang0029ss00130, Vang0029ss00200, Vang0029ss00840, Vang0032ss00710, Vang0032ss00910, Vang0032ss01030, Vang0032ss01510, Vang0032ss01840, Vang0032ss02370, Vang0033ss00440, Vang0033ss00840, Vang0038s00630, Vang0039ss00660, Vang0039ss00840, Vang0041s00580, Vang0041ss00140,
Vang0045ss00790, Vang0057ss00330, Vang0057ss00420, Vang0057ss00460, Vang0057ss00510, Vang0057ss00560, Vang0057ss01550, Vang0058ss00110, Vang0058ss00360, Vang0058ss00800, Vang0062ss00570, Vang0062ss00600, Vang0063ss00140, Vang0063ss01020, Vang0064ss00350, Vang0064ss00710, Vang0064ss00810, Vang0064ss00870, Vang0065s00280, Vang0065s00520, Vang0065ss00310, Vang0066ss00100, Vang0069ss01230, Vang0069ss01630, Vang0069ss01840,
Vang0071ss00510, Vang0071ss00840, Vang0076s00390, Vang0076s00540, Vang0082s00100, Vang0082s00550, Vang0084s00270, Vang0090s00490, Vang0103s00300, Vang0109s00600, Vang0114s00320, Vang0121s00140, Vang0121s00530, Vang0134s00180, Vang0134s00680, Vang0148s00210, Vang0149s00280, Vang0155s00160, Vang0155s00400, Vang0156s00070, Vang0156s00300, Vang0156s00470, Vang0156s00500, Vang0156s00550, Vang0159s00050,
Vang0162s00110, Vang0162s00330, Vang0172s00050, Vang0172s00240, Vang0174s00250, Vang0174s00450, Vang0176s00230, Vang0176s00280, Vang0176s00300, Vang0182s00370, Vang0182s00680, Vang0184s00020, Vang0196s00070, Vang0196s00140, Vang01g00080, Vang01g00210, Vang01g01540, Vang01g01970, Vang01g02120, Vang01g02490, Vang01g02530, Vang01g02660, Vang01g02680, Vang01g03110, Vang01g03910,
Vang01g04120, Vang01g04160, Vang01g04260, Vang01g04420, Vang01g07550, Vang01g08070, Vang01g09230, Vang01g09820, Vang01g09980, Vang01g10420, Vang01g11140, Vang01g11350, Vang01g11380, Vang01g11550, Vang01g12000, Vang01g13160, Vang01g13390, Vang01g14160, Vang01g15930, Vang01g16240, Vang01g16640, Vang01g17260, Vang01g17650, Vang01g17660, Vang01g17850,
Vang01g19310, Vang0204s00050, Vang0204s00190, Vang0204s00210, Vang0204s00250, Vang0206s00230, Vang0216s00020, Vang0236s00030, Vang0248s00100, Vang0255s00100, Vang0256s00150, Vang0256s00220, Vang0260s00120, Vang0291s00100, Vang0295s00100, Vang02g00760, Vang02g00950, Vang02g01080, Vang02g01190, Vang02g01320, Vang02g01540, Vang02g02520, Vang02g02780, Vang02g02950, Vang02g04040,
Vang02g05320, Vang02g05740, Vang02g06120, Vang02g07580, Vang02g08350, Vang02g09040, Vang02g09120, Vang02g10400, Vang02g11880, Vang02g14040, Vang02g14050, Vang02g14290, Vang02g14330, Vang02g15070, Vang02g15240, Vang0300s00170, Vang0304s00140, Vang0313s00060, Vang0326s00080, Vang0330s00070, Vang0337s00010, Vang0345s00010, Vang0345s00070, Vang0349s00100, Vang0351s00120,
Vang0374s00020, Vang0380s00030, Vang0387s00200, Vang0394s00040, Vang03g00910, Vang03g02670, Vang03g03030, Vang03g03610, Vang03g03700, Vang03g04150, Vang03g04770, Vang03g06190, Vang03g06230, Vang03g06790, Vang03g07340, Vang03g07630, Vang03g07730, Vang03g07910, Vang03g08200, Vang03g09200, Vang03g09760, Vang03g09860, Vang03g10220, Vang03g13240, Vang03g13490,
Vang03g13990, Vang03g14070, Vang03g14170, Vang03g14270, Vang03g14980, Vang03g15680, Vang03g15790, Vang03g16010, Vang03g16070, Vang03g16180, Vang03g16380, Vang0419s00200, Vang0449s00020, Vang0453s00150, Vang0461s00060, Vang0471s00010, Vang0472s00020, Vang0472s00050, Vang0476s00050, Vang0492s00010, Vang04g00140, Vang04g00190, Vang04g00410, Vang04g01280, Vang04g02080,
Vang04g02120, Vang04g02340, Vang04g02660, Vang04g03040, Vang04g03690, Vang04g03790, Vang04g04130, Vang04g04180, Vang04g04670, Vang04g05500, Vang04g07530, Vang04g08680, Vang04g08820, Vang04g09480, Vang04g09880, Vang04g12030, Vang04g12110, Vang04g12610, Vang04g12910, Vang04g13170, Vang04g13220, Vang04g13550, Vang04g15150, Vang04g16150, Vang04g16790,
Vang0529s00070, Vang0537s00100, Vang0541s00080, Vang0549s00010, Vang0549s00070, Vang0552s00050, Vang0567s00010, Vang0570s00100, Vang0580s00050, Vang0595s00010, Vang0599s00060, Vang05g00160, Vang05g00270, Vang05g00770, Vang05g01410, Vang05g02140, Vang05g02250, Vang05g02420, Vang05g02980, Vang05g03560, Vang05g03600, Vang05g04180, Vang05g04430, Vang05g04810, Vang05g05290,
Vang05g05420, Vang05g06240, Vang05g08470, Vang05g09030, Vang05g09770, Vang05g10500, Vang05g10570, Vang0638s00020, Vang0639s00010, Vang0643s00010, Vang0645s00010, Vang0648s00050, Vang0659s00020, Vang0693s00030, Vang0699s00050, Vang06g01230, Vang06g01490, Vang06g01680, Vang06g01910, Vang06g02150, Vang06g04160, Vang06g04500, Vang06g04800, Vang06g04950, Vang06g05090,
Vang06g05180, Vang06g07890, Vang06g09840, Vang06g10300, Vang06g11380, Vang06g11550, Vang06g12780, Vang06g13130, Vang06g13650, Vang06g14290, Vang06g14300, Vang06g14440, Vang06g14920, Vang06g15940, Vang06g17840, Vang06g19760, Vang06g19890, Vang06g20580, Vang06g20760, Vang06g21290, Vang06g21530, Vang06g22810, Vang06g24470, Vang06g24630, Vang06g24700,
Vang06g24920, Vang06g24980, Vang06g25040, Vang06g25070, Vang06g25470, Vang06g25890, Vang0723s00040, Vang0724s00010, Vang0732s00020, Vang0764s00050, Vang0774s00050, Vang0776s00060, Vang07g00960, Vang07g01190, Vang07g01270, Vang07g01680, Vang07g02010, Vang07g02120, Vang07g02490, Vang07g03080, Vang07g05460, Vang07g06890, Vang07g07620, Vang07g08210, Vang07g08380,
Vang07g08540, Vang0821s00010, Vang0833s00010, Vang0835s00020, Vang0857s00050, Vang0884s00020, Vang08g00120, Vang08g00390, Vang08g00740, Vang08g00860, Vang08g01060, Vang08g01490, Vang08g01740, Vang08g01990, Vang08g02080, Vang08g02590, Vang08g02690, Vang08g02810, Vang08g04160, Vang08g04680, Vang08g04740, Vang08g04920, Vang08g05610, Vang08g06580, Vang08g06940,
Vang08g06950, Vang0932s00020, Vang0967s00020, Vang0973s00010, Vang0977s00020, Vang09g00170, Vang09g01100, Vang09g01130, Vang09g01170, Vang09g01440, Vang09g02200, Vang09g02390, Vang09g04010, Vang09g06560, Vang09g07400, Vang09g07750, Vang09g08550, Vang09g08750, Vang09g08980, Vang09g09020, Vang1007s00010, Vang1034s00010, Vang10g00180, Vang10g01770, Vang10g02110,
Vang10g02230, Vang10g02260, Vang10g02730, Vang10g03730, Vang10g04890, Vang10g05680, Vang10g06000, Vang10g06250, Vang10g06990, Vang11g00950, Vang11g00990, Vang11g01780, Vang11g03380, Vang11g03430, Vang11g04350, Vang11g05440, Vang11g07640, Vang11g07790, Vang11g08010, Vang11g08490, Vang11g08910, Vang11g08950, Vang11g09730, Vang11g10230, Vang11g10400,
Vang11g10430, Vang11g10760, Vang11g11150, Vang11g11250, Vang11g11720, Vang11g11830, Vang11g11840, Vang11g11960, Vang11g12780, Vang11g13040, Vang11g14020, Vang11g16230, Vang11g16410, Vang11g16810, Vang11g17270, Vang11g17710, Vang11g18090, Vang11g18180, Vang1223s00010, Vang1701s00010, Vang1936s00010, Vang2178s00010, Vang2548s00010
